Phosphatidylethanolamine biosynthesis in Candidatus Accumulibacter phosphatis

Class: Phospholipid metabolism. Proteins placed by automatic annotation (unreviewed entries).

Sub-pathway: phosphatidylethanolamine from CDP-diacylglycerol
Step 2 of 2: phosphatidylserine decarboxylase (EC 4.1.1.65). Genes: psd (ACCUM_3324, A0A5S4EPB5)
  a 1,2-diacyl-sn-glycero-3-phospho-L-serine + H(+) = a 1,2-diacyl-sn-glycero-3-phosphoethanolamine + CO2 [RHEA:20828]
